Organism: Bacillus zhangzhouensis. Proteins placed by automatic annotation (unreviewed entries).

Sub-pathway: AMP from IMP
Step 1 of 2: adenylosuccinate synthase (EC 6.3.4.4). Genes: purA (BA70_15055, A0A081L6E1)
  IMP + L-aspartate + GTP = N(6)-(1,2-dicarboxyethyl)-AMP + GDP + phosphate + 2 H(+) [RHEA:15753]
Step 2 of 2: adenylosuccinate lyase (EC 4.3.2.2). Genes: BA70_17180 (A0A081LCH4)
  N(6)-(1,2-dicarboxyethyl)-AMP = fumarate + AMP [RHEA:16853]
  (2S)-2-[5-amino-1-(5-phospho-beta-D-ribosyl)imidazole-4-carboxamido]succinate = 5-amino-1-(5-phospho-beta-D-ribosyl)imidazole-4-carboxamide + fumarate [RHEA:23920]

Pathway: AMP biosynthesis via de novo pathway (purine metabolism) in Bacillus zhangzhouensis.
